# LAT
Organism: Homo sapiens
Modification: phosphorylation
Evidence: text mining, prediction, high-throughput screens or automatic expansion of pathway diagrams; not curated as such by hand; the effect may be indirect
Protein name: Linker for activation of T-cells family member 1

Proteins and sites reported downstream:
AMOT: Ser175 [Sparser; PMID 23791731, 31940260]
LAT: Tyr161 [REACH; PMID 31611699]
LCK: Tyr394 [REACH; PMID 22507872, 27014263]
YAP1: Ser127 [Sparser; PMID 20947521, 21909427, 22037235, 23593160, 23644383, 24976009, 26456820, 27556512, 29228705, 29535383, 29680477, 29727635, 30578787, 31627466, 31690112, 31849712, 32391340]; Ser381 [Sparser; PMID 23459691, 23644383, 24356468, 24904820, 27322327, 33754069]